Phenylpropanoid biosynthesis

Organism: Marchantia polymorpha
Source: Plant Reactome R-MPO-1119316; GO: phenylpropanoid biosynthetic process (GO:0009699)

Inferred computationally, by protein orthology, from the curated rice pathway; names of forms and residue numbers follow that pathway's proteins.

Parent pathway: Secondary metabolism

Steps, following the curated links (steps without a link are placed after those that make their inputs):

1. 4-coumaroyl-CoA+shikimate+coumaroyl-CoA->4-coumaroylshikimate+coenzyme A
Inputs: 4-coumaroyl-CoA + SKM + coumaroyl-CoA
Outputs: 4-coumaroylshikimate + CoA-SH
Compartment: cytosol
Enzyme or catalyst: Mp7g12690, acyltransferase activity, transferring groups other than amino-acyl groups (EC 2.3.1)
Where:
  SKM = shikimic acid
  4-coumaroylshikimate = 4-coumaroylshikimic acid
  CoA-SH = coenzyme A(4-)
Leads to: step 2

2. 4-coumaroylshikimate+NADPH+O2->caffeoylshikimate+NADP++H2O
Inputs: 4-coumaroylshikimate + NADPH + H+ + O2
Outputs: caffeoylshikimate + NADP+ + H2O
Compartment: cytosol
Enzyme or catalyst: Mp3g11100, monooxygenase activity
Leads to: step 3

3. caffeoylshikimate+coenzyme A->caffeoyl-CoA+shikimate
Inputs: caffeoylshikimate + CoA-SH
Outputs: caffeoyl-CoA + SKM
Compartment: cytosol
Enzyme or catalyst: Mp7g12690, acyltransferase activity, transferring groups other than amino-acyl groups (EC 2.3.1)

4. 4-coumaroyl-CoA+quinate+coumaroyl-CoA->4-coumaroylquinate+coenzyme A
Inputs: 4-coumaroyl-CoA + quinate + coumaroyl-CoA
Outputs: 4-coumaroylquinate + CoA-SH
Compartment: cytosol
Enzyme or catalyst: Mp7g12690, acyltransferase activity, transferring groups other than amino-acyl groups (EC 2.3.1)
Where:
  quinate = (-)-quinic acid
Leads to: step 5

5. 4-coumaroylquinate+NADPH+O2->caffeoylquinate+NADP++H2O
Inputs: 4-coumaroylquinate + NADPH + H+ + O2
Outputs: caffeoylquinate + NADP+ + H2O
Compartment: cytosol
Enzyme or catalyst: Mp3g11100, monooxygenase activity
Leads to: step 6

6. caffeoylquinate+coenzyme A->caffeoyl-CoA+quinate
Inputs: caffeoylquinate + CoA-SH
Outputs: caffeoyl-CoA + quinate
Compartment: cytosol
Enzyme or catalyst: Mp7g12690, acyltransferase activity, transferring groups other than amino-acyl groups (EC 2.3.1)

7. 4-coumaroyl-CoA+coumaroyl-CoA+NADPH->coumaraldehyde+NADP++coenzyme A
Inputs: 4-coumaroyl-CoA + coumaroyl-CoA + NADPH + H+
Outputs: coumaraldehyde + NADP+ + CoA-SH
Compartment: cytosol
Enzyme or catalyst: Mp2g05680, cinnamoyl-CoA reductase (NADP+) activity (EC 1.2.1.44)

8. feruloyl-CoA+NADPH->coniferyl aldehyde+NADP++coenzyme A
Inputs: feruloyl-CoA + NADPH
Outputs: coniferyl aldehyde + NADP+ + CoA-SH
Compartment: cytosol
Enzyme or catalyst: Mp2g05680, cinnamoyl-CoA reductase (NADP+) activity (EC 1.2.1.44)
Where:
  feruloyl-CoA = trans-feruloyl-CoA

Genes (3): Mp2g05680, Mp3g11100, Mp7g12690